Riboflavin biosynthesis in Methanobrevibacter millerae

Class: Cofactor biosynthesis. Proteins placed by automatic annotation (unreviewed entries).

Sub-pathway: 2-hydroxy-3-oxobutyl phosphate from D-ribulose 5-phosphate
Step 1 of 1: 3,4-dihydroxy-2-butanone-4-phosphate synthase (EC 4.1.99.12). Genes: ribB (sm9_0009, A0A0U3CDD9), SAMN02910315_01360 (A0A1G5WDM8)
  D-ribulose 5-phosphate = (2S)-2-hydroxy-3-oxobutyl phosphate + formate + H(+) [RHEA:18457]

Sub-pathway: riboflavin from 2-hydroxy-3-oxobutyl phosphate and 5-amino-6-(D-ribitylamino)uracil
Step 1 of 2: 6,7-dimethyl-8-ribityllumazine synthase (EC 2.5.1.78). Genes: ribH (sm9_2288, A0A0U3CNP6), ribH (SAMN02910315_01317, A0A1G5WCE9)
  (2S)-2-hydroxy-3-oxobutyl phosphate + 5-amino-6-(D-ribitylamino)uracil = 6,7-dimethyl-8-(1-D-ribityl)lumazine + phosphate + 2 H2O + H(+) [RHEA:26152]
Step 2 of 2: riboflavin synthase (EC 2.5.1.9). Genes: ribC (sm9_1405, A0A0U2V459), SAMN02910315_01639 (A0A1G5WUM1)
  2 6,7-dimethyl-8-(1-D-ribityl)lumazine + H(+) = 5-amino-6-(D-ribitylamino)uracil + riboflavin [RHEA:20772]

Not placed at a step:
Member: 2,5-diamino-6-(ribosylamino)-4(3H)-pyrimidinone 5'-phosphate reductase (EC 1.1.1.302). Genes: ribD (sm9_1007, A0A0U3CJS8), SAMN02910315_02446 (A0A1G5XTC1)
  2,5-diamino-6-(1-D-ribitylamino)pyrimidin-4(3H)-one 5'-phosphate + NAD(+) = 2,5-diamino-6-(1-D-ribosylamino)pyrimidin-4(3H)-one 5'-phosphate + NADH + H(+) [RHEA:27274]
  2,5-diamino-6-(1-D-ribitylamino)pyrimidin-4(3H)-one 5'-phosphate + NADP(+) = 2,5-diamino-6-(1-D-ribosylamino)pyrimidin-4(3H)-one 5'-phosphate + NADPH + H(+) [RHEA:27278]
Member: 2-amino-5-formylamino-6-ribosylaminopyrimidin-4(3H)-one 5'-monophosphate deformylase (EC 3.5.1.102). Genes: arfB (SAMN02910315_00343, A0A1G5V3T6)
  2-amino-5-formylamino-6-(5-phospho-D-ribosylamino)pyrimidin-4(3H)-one + H2O = 2,5-diamino-6-(1-D-ribosylamino)pyrimidin-4(3H)-one 5'-phosphate + formate + H(+) [RHEA:27282]
